Malonyl-CoA biosynthesis in Candidatus Protochlamydia amoebophila UWE25

Class: Lipid metabolism. Proteins placed by automatic annotation (unreviewed entries).

Sub-pathway: malonyl-CoA from acetyl-CoA
Step 1 of 1: biotin carboxylase (EC 6.3.4.14). Genes: PC_RS03705 (Q6MD53)
  N(6)-biotinyl-L-lysyl-[protein] + hydrogencarbonate + ATP = N(6)-carboxybiotinyl-L-lysyl-[protein] + ADP + phosphate + H(+) [RHEA:13501]
